MapMan bin: Cell wall organisation > cutin and suberin > cuticular lipid formation > acyl-reduction pathway
Species: Magnolia biondii
Database: MapMan bin assignment (PLAZA 5.0)
Identifier: 21.9.1.6
Parent bin: Cell wall organisation > cutin and suberin > cuticular lipid formation
Child terms with annotated genes: Cell wall organisation > cutin and suberin > cuticular lipid formation > acyl-reduction pathway > wax ester synthase and diacylglycerol acyltransferase (2)

Cell wall organisation > cutin and suberin > cuticular lipid formation > acyl-reduction pathway > wax ester synthase and diacylglycerol acyltransferase (2):
MBI06_g08477_MAGBIO, MBI07_g29741_MAGBIO
